# RNA biosynthesis > RNA polymerase II-dependent transcription > transcription co-activation > MEDIATOR complex > other components > component MED26

Organism: Oryza brachyantha
Source: MapMan bin assignment (PLAZA 5.0)

Genes assigned to this bin (2):
- LOC102705816 (probable mediator of RNA polymerase II transcription subunit 26b)
- LOC102710888 (probable mediator of RNA polymerase II transcription subunit 26b)

Identifier: 15.3.4.4.5.2
Parent bin: RNA biosynthesis > RNA polymerase II-dependent transcription > transcription co-activation > MEDIATOR complex > other components
